Pathway: Phosphonate and phosphinate metabolism - Rhizobium esperanzae
KEGG pathway rez00440
Organism: Rhizobium esperanzae (Prokaryotes > Bacteria > Alphaproteobacteria > Rhizobium)
Derived from the reference map by orthology, which does not show that the pathway is active here.
Class: Metabolism > Metabolism of other amino acids

Reactions
* Methylphosphonate => alpha-D-Ribose 1-methylphosphonate 5-triphosphate. ATP + Methylphosphonate <=> alpha-D-Ribose 1-methylphosphonate 5-triphosphate + Adenine (R10185, EC 2.7.8.37). Catalysed by alpha-D-ribose 1-methylphosphonate 5-triphosphate synthase subunit PhnL: phnL (AMJ99_CH00168); alpha-D-ribose 1-methylphosphonate 5-triphosphate synthase subunit PhnI: phnI (AMJ99_CH00171); alpha-D-ribose 1-methylphosphonate 5-triphosphate synthase subunit PhnH: phnH (AMJ99_CH00172); alpha-D-ribose 1-methylphosphonate 5-triphosphate synthase subunit PhnG: phnG (AMJ99_CH00173).
* alpha-D-Ribose 1-methylphosphonate 5-triphosphate => alpha-D-Ribose 1-methylphosphonate 5-phosphate. alpha-D-Ribose 1-methylphosphonate 5-triphosphate + H2O <=> alpha-D-Ribose 1-methylphosphonate 5-phosphate + Diphosphate (R10186, EC 3.6.1.63). Catalysed by alpha-D-ribose 1-methylphosphonate 5-triphosphate diphosphatase: phnM-1 (AMJ99_CH00161), phnM-2 (AMJ99_CH01607).
* alpha-D-Ribose 1-methylphosphonate 5-phosphate => Methane + alpha-D-Ribose 1,2-cyclic phosphate 5-phosphate. alpha-D-Ribose 1-methylphosphonate 5-phosphate + S-Adenosyl-L-methionine + Reduced acceptor <=> alpha-D-Ribose 1,2-cyclic phosphate 5-phosphate + Methane + L-Methionine + 5'-Deoxyadenosine + Acceptor (R10204, EC 4.7.1.1). Catalysed by alpha-D-ribose 1-methylphosphonate 5-phosphate C-P lyase: phnJ (AMJ99_CH00170).
* alpha-D-Ribose 1,2-cyclic phosphate 5-phosphate => D-Ribose 1,5-bisphosphate. alpha-D-Ribose 1,2-cyclic phosphate 5-phosphate + H2O <=> D-Ribose 1,5-bisphosphate (R10205, EC 3.1.4.55). Catalysed by phosphoribosyl 1,2-cyclic phosphate phosphodiesterase: AMJ99_CH02283.
* 2-Aminoethylphosphonate => (2-Amino-1-hydroxyethyl)phosphonate. 2-Aminoethylphosphonate + 2-Oxoglutarate + Oxygen <=> (2-Amino-1-hydroxyethyl)phosphonate + Succinate + CO2 (R10724, EC 1.14.11.46). Catalysed by 2-aminoethylphosphonate dioxygenase: AMJ99_PB00360.
